Base excision repair - Vibrio cholerae O1 O395
KEGG pathway vco03410
Organism: Vibrio cholerae O1 O395 (Prokaryotes > Bacteria > other Gammaproteobacteria > Vibrio)
Genes are placed on KEGG's reference pathway by orthology. The organism may not use every step.
Class: Genetic Information Processing > Replication and repair

Base excision repair (BER) is the predominant DNA damage repair pathway for the processing of small base lesions, derived from oxidation and alkylation damages. BER is normally defined as DNA repair initiated by lesion-specific DNA glycosylases and completed by either of the two sub-pathways: short-patch BER where only one nucleotide is replaced and long-patch BER where 2-13 nucleotides are replaced. Each sub-pathway of BER relies on the formation of protein complexes that assemble at the site of the DNA lesion and facilitate repair in a coordinated fashion. This process of complex formation appears to provide an increase in specificity and efficiency to the BER pathway, thereby facilitating the maintenance of genome integrity by preventing the accumulation of highly toxic repair intermediates.

Genes
- nth (VC0395_A0532): endonuclease III [K10773; EC 3.2.2.-, 4.2.99.18]
- ung (VC0395_A1938): uracil-DNA glycosylase [K03648; EC 3.2.2.27]
- mutY (VC0395_A0003): A/G-specific adenine glycosylase [K03575; EC 3.2.2.31]
- mutM (VC0395_A2602): formamidopyrimidine-DNA glycosylase [K10563; EC 3.2.2.23, 4.2.99.18]
- VC0395_0222: transcriptional regulator, Ada family/DNA-3-methyladenine glycosylase II [K13529; EC 3.2.2.21]
- tag (VC0395_A1277): DNA-3-methyladenine glycosidase I [K01246; EC 3.2.2.20]
- xth (VC0395_A1451): exodeoxyribonuclease III [K01142; EC 3.1.11.2]
- nfo (VC0395_A1939): endonuclease IV [K01151; EC 3.1.21.2]
- polI (VC0395_A2409): DNA polymerase I [K02335; EC 2.7.7.7]
- recJ (VC0395_A1993): single-stranded-DNA-specific exonuclease RecJ [K07462; EC 3.1.-.-]
- ligA-1 (VC0395_A0492): DNA ligase [K01972; EC 6.5.1.2]
